RNA polymerase - Thiorhodovibrio litoralis
KEGG pathway tlr03020
Organism: Thiorhodovibrio litoralis (Prokaryotes > Bacteria > other Gammaproteobacteria > Thiorhodovibrio)
The steps and any description are KEGG's general ones. This genome's genes are matched to them by orthology.
Class: Genetic Information Processing > Transcription

Genes:
rpoB (Thiosp_03430): DNA-directed RNA polymerase subunit beta [K03043; EC 2.7.7.6]
rpoC (Thiosp_03429): DNA-directed RNA polymerase subunit beta' [K03046; EC 2.7.7.6]
rpoA (Thiosp_03398): DNA-directed RNA polymerase subunit alpha [K03040; EC 2.7.7.6]
rpoZ (Thiosp_00601): DNA-directed RNA polymerase subunit omega [K03060; EC 2.7.7.6]
